MapMan bin: Protein homeostasis > proteolysis > serine-type peptidase activities > chloroplast Clp-type protease complex
Species: Panicum hallii
Database: MapMan bin assignment (PLAZA 5.0)
Identifier: 19.4.2.9
Parent bin: Protein homeostasis > proteolysis > serine-type peptidase activities
Child terms with annotated genes: Protein homeostasis > proteolysis > serine-type peptidase activities > chloroplast Clp-type protease complex > proteolytic core component ClpP1/3-6 (4); Protein homeostasis > proteolysis > serine-type peptidase activities > chloroplast Clp-type protease complex > non-proteolytic core component ClpR (3); Protein homeostasis > proteolysis > serine-type peptidase activities > chloroplast Clp-type protease complex > plant-specific stabilizing component ClpT (1); Protein homeostasis > proteolysis > serine-type peptidase activities > chloroplast Clp-type protease complex > chaperone component ClpC (4); Protein homeostasis > proteolysis > serine-type peptidase activities > chloroplast Clp-type protease complex > chaperone component ClpD (2); Protein homeostasis > proteolysis > serine-type peptidase activities > chloroplast Clp-type protease complex > adaptor component ClpS (1); Protein homeostasis > proteolysis > serine-type peptidase activities > chloroplast Clp-type protease complex > adaptor component ClpF (1)

Protein homeostasis > proteolysis > serine-type peptidase activities > chloroplast Clp-type protease complex > proteolytic core component ClpP1/3-6 (4):
- Pahal.9G490800
- Pahal.9G433400
- Pahal.5G310700
- Pahal.9G366000

Protein homeostasis > proteolysis > serine-type peptidase activities > chloroplast Clp-type protease complex > non-proteolytic core component ClpR (3):
Pahal.9G469800, Pahal.3G155200, Pahal.5G414800

Protein homeostasis > proteolysis > serine-type peptidase activities > chloroplast Clp-type protease complex > plant-specific stabilizing component ClpT (1):
Pahal.9G532800

Protein homeostasis > proteolysis > serine-type peptidase activities > chloroplast Clp-type protease complex > chaperone component ClpC (4):
- Pahal.7G130500
- Pahal.6G022900
- Pahal.3G062800
- Pahal.7G130400

Protein homeostasis > proteolysis > serine-type peptidase activities > chloroplast Clp-type protease complex > chaperone component ClpD (2):
- Pahal.1G251000
- Pahal.7G136400

Protein homeostasis > proteolysis > serine-type peptidase activities > chloroplast Clp-type protease complex > adaptor component ClpS (1):
Pahal.6G210000

Protein homeostasis > proteolysis > serine-type peptidase activities > chloroplast Clp-type protease complex > adaptor component ClpF (1):
Pahal.5G147800
